Organism: Daucus carota subsp. Sativus
Source: CarrotCyc enzyme list, placed on PMN pathways by enzyme name (computationally predicted pathway/genome database)

Steps:
1. S-adenosyl-L-methionine + salicylate => methylsalicylate + S-adenosyl-L-homocysteine (EC 2.1.1.274)
   enzyme: salicylate 1-O-methyltransferase, encoded by DCAR_029551, DCAR_021483, DCAR_015547, DCAR_010165, DCAR_029541, DCAR_002510, DCAR_015548, DCAR_025590, DCAR_023929, DCAR_008901, DCAR_025963, DCAR_030212

Genes (12): DCAR_029551, DCAR_021483, DCAR_015547, DCAR_010165, DCAR_029541, DCAR_002510, DCAR_015548, DCAR_025590, DCAR_023929, DCAR_008901, DCAR_025963, DCAR_030212

Pathway name: methylsalicylate biosynthesis

Identifier: PWY18C3-22
Pathway class: Salicylate Biosynthesis
Linked pathways: methylsalicylate -> methylsalicylate degradation -> phenylpropanoid volatiles glycoconjugation (tomato); salicylate -> salicylate biosynthesis II
Expected taxonomic range: Magnoliopsida
Expected taxonomic range: Magnoliopsida
References: PMID 9881368, 24692651, 23955880, 26197563, 16222805, 11960742, 20462477, 23383981, 12921438, 8880210, 17810266, 15283665, 17904410, 17916738, 17916698, 19131332, 21311035, 20070566, 20059742

Summary (from the reference record of this pathway):
The organic volatile methylsalicylate is one of the more than 400 identified volatile organic compounds (VOCs) in plants detected so far [PMID 9881368] which play important roles in defining taste and aroma in fruits such as tomato [PMID 24692651]. But VOCs also represent compounds involved in plant defense through luring predators to plants preyed on by pests [PMID 23955880, 26197563, 16222805] and reproductive biology by attracting pollinators [PMID 11960742, 20462477, 23383981, 12921438]. Although hundreds of VOCs have been found in tomato, methylsalicylate belongs to the few aroma and flavor forming volatile compounds which are above the range of olfactory threshold perceivable by humans. Methylsalicylate is the principal compound (98%) found in essential oil of the perennial plant wintergreen (Gaultheria procumbens) and has been frequently used as food and medicinal additive claimed to have contributed to a drop in cardiovascular mortality in the United States. On the other side, methylsalicylate has also been under investigation because of potential poisoning effects on humans [PMID 8880210]. The catalyzing enzyme, i.e. salicylate 1-O-methyltransferase has been first characterized from Clarkia breweri which is also a member of a new methyltransferase family referred to as SABATH. Salicylate is known as an hormone that is involved in systemic disease resistant in plants, also referred to as systemic acquired resistance (SAR) [PMID 17810266, 15283665, 17904410] but growing evidence points to methylsalicylate as the transmitted signal [PMID 17916738, 17916698, 19131332, 21311035]. However, in order to initiate SAR methylsalicylate must be converted back to salicylate at the target location because in many cases O-methylester of plant hormones have been shown to be ineffective (see methylsalicylate degradation). In tomato, a cDNA encoding a salicylate O-methyltransferase (SAMT1) has been identified, cloned and expressed in E. coli and subsequently subjected to biochemical assays to determine catalytic properties of the enzyme [PMID 20070566]. It could be demonstrated that the SAMT1 encoded protein was very specific for salicylate forming methylsalicylate, hence acting as a salicylate 1-O-methyltransferase. This finding was confirmed by in vivo experiments with sense and antisense transgenic plants either producing significantly more methylsalicylate than control plants or significantly less of the methylsalicylate product [PMID 20070566]. In addition, silencing SAMT1 resulted in a higher infection rate by spider mites (Tetranychus urticae) in tomato because this plant pest became virtually undetectable for their predators. The switching-off of SAMT1 also made tomato plants more prone towards the root fungus Fusarium oxysporum indicating that SAMT1 and its encoded enzyme is able to interfere with direct and indirect plant defense reactions [PMID 20059742].
